Peptidoglycan biosynthesis in Candidatus Sulfobium mesophilum

Class: Cell wall biogenesis. Proteins placed by automatic annotation (unreviewed entries).

Member: D-alanine--D-alanine ligase (EC 6.3.2.4). Genes: ddlB (NBG4_960007, A0A2U3QL99)
  2 D-alanine + ATP = D-alanyl-D-alanine + ADP + phosphate + H(+) [RHEA:11224]
Member: UDP-N-acetylmuramate dehydrogenase (EC 1.3.1.98). Genes: murB (NBG4_960008, A0A2U3QL92)
  UDP-N-acetyl-alpha-D-muramate + NADP(+) = UDP-N-acetyl-3-O-(1-carboxyvinyl)-alpha-D-glucosamine + NADPH + H(+) [RHEA:12248]
Member: UDP-N-acetylmuramoyl-L-alanine--D-glutamate ligase (EC 6.3.2.9). Genes: murD (NBG4_590016, A0A2U3QJC7)
  UDP-N-acetyl-alpha-D-muramoyl-L-alanine + D-glutamate + ATP = UDP-N-acetyl-alpha-D-muramoyl-L-alanyl-D-glutamate + ADP + phosphate + H(+) [RHEA:16429]
Member: UDP-N-acetylglucosamine 1-carboxyvinyltransferase (EC 2.5.1.7). Genes: murA (NBG4_60010, A0A2U3QJE7)
  phosphoenolpyruvate + UDP-N-acetyl-alpha-D-glucosamine = UDP-N-acetyl-3-O-(1-carboxyvinyl)-alpha-D-glucosamine + phosphate [RHEA:18681]
Member: UDP-N-acetylmuramoyl-L-alanyl-D-glutamate--2,6-diaminopimelate ligase (EC 6.3.2.13). Genes: murE (NBG4_590012, A0A2U3QJH3)
  UDP-N-acetyl-alpha-D-muramoyl-L-alanyl-D-glutamate + meso-2,6-diaminopimelate + ATP = UDP-N-acetyl-alpha-D-muramoyl-L-alanyl-gamma-D-glutamyl-meso-2,6-diaminopimelate + ADP + phosphate + H(+) [RHEA:23676]
Member: peptidoglycan glycosyltransferase (EC 2.4.99.28). Genes: mrdB (NBG4_1160004, A0A2U3QEC2), mtgA (NBG4_580006, A0A2U3QJB6)
  [GlcNAc-(1->4)-Mur2Ac(oyl-L-Ala-gamma-D-Glu-L-Lys-D-Ala-D-Ala)](n)-di-trans,octa-cis-undecaprenyl diphosphate + beta-D-GlcNAc-(1->4)-Mur2Ac(oyl-L-Ala-gamma-D-Glu-L-Lys-D-Ala-D-Ala)-di-trans,octa-cis-undecaprenyl diphosphate = [GlcNAc-(1->4)-Mur2Ac(oyl-L-Ala-gamma-D-Glu-L-Lys-D-Ala-D-Ala)](n+1)-di-trans,octa-cis-undecaprenyl diphosphate + di-trans,octa-cis-undecaprenyl diphosphate + H(+) [RHEA:23708]
Member: UDP-N-acetylmuramoyl-tripeptide--D-alanyl-D-alanine ligase (EC 6.3.2.10). Genes: murF (NBG4_590013, A0A2U3QJJ5)
  D-alanyl-D-alanine + UDP-N-acetyl-alpha-D-muramoyl-L-alanyl-gamma-D-glutamyl-meso-2,6-diaminopimelate + ATP = UDP-N-acetyl-alpha-D-muramoyl-L-alanyl-gamma-D-glutamyl-meso-2,6-diaminopimeloyl-D-alanyl-D-alanine + ADP + phosphate + H(+) [RHEA:28374]
Member: phospho-N-acetylmuramoyl-pentapeptide-transferase (EC 2.7.8.13). Genes: mraY (NBG4_590014, A0A2U3QJD4)
  UDP-N-acetyl-alpha-D-muramoyl-L-alanyl-gamma-D-glutamyl-meso-2,6-diaminopimeloyl-D-alanyl-D-alanine + di-trans,octa-cis-undecaprenyl phosphate = di-trans,octa-cis-undecaprenyl diphospho-N-acetyl-alpha-D-muramoyl-L-alanyl-D-glutamyl-meso-2,6-diaminopimeloyl-D-alanyl-D-alanine + UMP [RHEA:28386]
Member: undecaprenyldiphospho-muramoylpentapeptide beta-N-acetylglucosaminyltransferase (EC 2.4.1.227). Genes: murG (NBG4_590018, A0A2U3QJI3)
  di-trans,octa-cis-undecaprenyl diphospho-N-acetyl-alpha-D-muramoyl-L-alanyl-D-glutamyl-meso-2,6-diaminopimeloyl-D-alanyl-D-alanine + UDP-N-acetyl-alpha-D-glucosamine = di-trans,octa-cis-undecaprenyl diphospho-[N-acetyl-alpha-D-glucosaminyl-(1->4)]-N-acetyl-alpha-D-muramoyl-L-alanyl-D-glutamyl-meso-2,6-diaminopimeloyl-D-alanyl-D-alanine + UDP + H(+) [RHEA:31227]
Other members. Genes: NBG4_210016 (A0A2U3QFZ7), NBG4_210015 (A0A2U3QG69), NBG4_250010 (A0A2U3QGG1), murJ (NBG4_550005, A0A2U3QJ66), NBG4_940004 (A0A2U3QL70)
